Pyrimidine degradation in Murdochiella vaginalis Marseille-P2341T

Genome GCF_900119705.1 (Tissierellia); 5 of 7 orthologous groups present.

- PncA, Ureidoacrylate amidohydrolase (COG1335; EC 3.5.1.110): BN8034_RS00490 (WP_071704881.1, 187 aa), BN8034_RS00580 (WP_071704898.1, 174 aa)
  (1) (Z)-3-ureidoacrylate + H2O + H(+) = (Z)-3-aminoacrylate + NH4(+) + CO2. (2) (Z)-2-methylureidoacrylate + H2O + H(+) = (Z)-2-methylaminoacrylate + NH4(+) + CO2
- RidA, Enamine deaminase RidA (COG0251; EC 3.5.99.10): BN8034_RS04260 (WP_071705452.1, 124 aa)
  (1) 2-iminobutanoate + H2O = 2-oxobutanoate + NH4(+). (2) 2-iminopropanoate + H2O = pyruvate + NH4(+)
- NfnB, Malonic semialdehyde reductase (COG0778; EC 1.1.1.298): BN8034_RS03580 (WP_071705337.1, 265 aa)
  3-hydroxypropanoate + NADP(+) = 3-oxopropanoate + NADPH + H(+)
- RutF, NADH-flavin reductase (COG1853; EC 1.5.1.42): BN8034_RS03650 (WP_071705350.1, 311 aa)
  FMNH2 + NAD(+) = FMN + NADH + 2 H(+)
- UraA, Xanthine/uracil permease (COG2233): BN8034_RS04410 (WP_071705477.1, 459 aa)
Not found in this genome: SsuD (COG2141), YdfG (COG4221)
